Beta oxidation of di-unsaturated fatty acids (n-6) (peroxisomal) in Camelus dromedarius
Subsystem of 9838 (GEMsforTrophicLevels), a genome-scale metabolic model of Camelus dromedarius. It holds 19 reactions and 10 genes.

1. HMR_3301, EC 1.3.3.6
   linoleoyl-CoA + O2 → H2O2 + trans,cis,cis-2,9,12-octadecatrienoyl-CoA  (peroxisome)
   Genes: ACOX3 or ACOX1
   Evidence: PMID 8973539, 10407780, 11356167

2. HMR_3302, EC 4.2.1.17
   H2O + trans,cis,cis-2,9,12-octadecatrienoyl-CoA → (3S)-3-hydroxylinoleoyl-CoA  (peroxisome)
   Genes: EHHADH and HADHA and ECI2
   Evidence: PMID 9920399, 10407780, 7923814, 9568246

3. HMR_3304, EC 1.1.1.35, 1.1.1.211
   (3S)-3-hydroxylinoleoyl-CoA + NAD+ → 3-oxolinoleoyl-CoA + H+ + NADH  (peroxisome)
   Genes: EHHADH and HSD17B4 and ACAA1
   Evidence: PMID 7846063

4. HMR_3305, EC 2.3.1.16
   3-oxolinoleoyl-CoA + CoA → acetyl-CoA + cis,cis-palmito-7,10-dienoyl-CoA  (peroxisome)
   Genes: MYO5B and ACAA1
   Evidence: PMID 10407780, 9920399, 7923814, 9568246

5. HMR_3306, EC 1.3.3.6
   cis,cis-palmito-7,10-dienoyl-CoA + O2 → H2O2 + trans,cis,cis-2,7,10-hexadecatrienoyl-CoA  (peroxisome)
   Genes: ACOX3 or ACOX1
   Evidence: PMID 8973539, 10407780, 11356167

6. HMR_3307, EC 4.2.1.17
   H2O + trans,cis,cis-2,7,10-hexadecatrienoyl-CoA → (3S)-3-hydroxy-cis,cis-palmito-7,10-dienoyl-CoA  (peroxisome)
   Genes: EHHADH and HADHA and ECI2
   Evidence: PMID 9920399, 9568246, 7923814, 10407780, 7775433

7. HMR_3309, EC 1.1.1.35, 1.1.1.211
   (3S)-3-hydroxy-cis,cis-palmito-7,10-dienoyl-CoA + NAD+ → 3-oxo-cis,cis-7,10-hexadecadienoyl-CoA + H+ + NADH  (peroxisome)
   Genes: EHHADH and HSD17B4 and ACAA1
   Evidence: PMID 10407780, 7775433

8. HMR_3310, EC 2.3.1.16
   3-oxo-cis,cis-7,10-hexadecadienoyl-CoA + CoA → acetyl-CoA + cis,cis-myristo-5,8-dienoyl-CoA  (peroxisome)
   Genes: MYO5B and ACAA1
   Evidence: PMID 10407780, 9568246, 7923814, 9920399, 7775433

9. HMR_3311, EC 1.3.3.6
   cis,cis-myristo-5,8-dienoyl-CoA + O2 → H2O2 + trans-2-cis,cis-5,8-tetradecatrienoyl-CoA  (peroxisome)
   Genes: ACOX3 or ACOX1
   Evidence: PMID 8973539, 10407780, 11356167

10. HMR_3312, EC 4.2.1.17
   H2O + trans-2-cis,cis-5,8-tetradecatrienoyl-CoA → 3(S)-hydroxy-(5Z,8Z)-tetradecadienoyl-CoA  (peroxisome)
   Genes: EHHADH and HADHA and ECI2
   Evidence: PMID 9920399, 10407780, 7923814, 9568246

11. HMR_3314, EC 1.1.1.35, 1.1.1.211
   3(S)-hydroxy-(5Z,8Z)-tetradecadienoyl-CoA + NAD+ → 3-oxo-cis,cis-5,8-tetradecadienoyl-CoA + H+ + NADH  (peroxisome)
   Genes: EHHADH and HSD17B4 and ACAA1
   Evidence: PMID 11451959

12. HMR_3315, EC 2.3.1.16
   3-oxo-cis,cis-5,8-tetradecadienoyl-CoA + CoA → acetyl-CoA + cis,cis-3,6-dodecadienoyl-CoA  (peroxisome)
   Genes: MYO5B and ACAA1
   Evidence: PMID 10407780, 9920399, 7923814, 9568246

13. HMR_3316, EC 5.3.3.8
   cis,cis-3,6-dodecadienoyl-CoA → trans,cis-lauro-2,6-dienoyl-CoA  (peroxisome)
   Genes: EHHADH and HADHA and ECI2
   Evidence: PMID 10407780

14. HMR_3317, EC 4.2.1.17
   H2O + trans,cis-lauro-2,6-dienoyl-CoA → (3S)-3-hydroxydodec-cis-6-enoyl-CoA  (peroxisome)
   Genes: EHHADH and HADHA and ECI2
   Evidence: PMID 9920399, 10407780, 7923814, 9568246

15. HMR_3319, EC 1.1.1.35, 1.1.1.211
   (3S)-3-hydroxydodec-cis-6-enoyl-CoA + NAD+ → 3-oxolaur-6-cis-enoyl-CoA + H+ + NADH  (peroxisome)
   Genes: EHHADH and HSD17B4 and ACAA1

16. HMR_3320, EC 2.3.1.16
   3-oxolaur-6-cis-enoyl-CoA + CoA → 4-cis-decenoyl-CoA + acetyl-CoA  (peroxisome)
   Genes: MYO5B and ACAA1
   Evidence: PMID 7923814, 9920399, 10407780, 9568246

17. Acyl Coenzyme A Oxidase (HMR_3321), EC 1.3.3.6
   4-cis-decenoyl-CoA → 2-trans-4-cis-decadienoyl-CoA + 2 H+  (peroxisome)
   Genes: ACOX3 or ACOX1
   Evidence: PMID 8973539, 10407780, 11356167

18. 2, 4-Dienoyl Coenzyme A Reductase (NADPH) (HMR_3322), EC 1.3.1.34
   2-trans-4-cis-decadienoyl-CoA + H+ + NADH → NAD+ + trans-3-decenoyl-CoA  (peroxisome)
   Genes: DECR2 or DECR1
   Evidence: PMID 7775433, 11356164

19. HMR_3323, EC 5.3.3.8
   (2E)-decenoyl-CoA ⇌ trans-3-decenoyl-CoA  (peroxisome)
   Genes: EHHADH and HADHA and ECI2